# Fatty acid biosynthesis - Siansivirga zeaxanthinifaciens
KEGG pathway sze00061
Organism: Siansivirga zeaxanthinifaciens (Prokaryotes > Bacteria > Bacteroidota > Siansivirga)
Genes are placed on KEGG's reference pathway by orthology. The organism may not use every step.
Only part of this genome's gene assignments is listed here.
Class: Metabolism > Lipid metabolism

Fatty acid biosynthesis, elongation (module M00083, complete in this genome)
1) Acetyl-[acyl-carrier protein] + Malonyl-[acyl-carrier protein] => Acetoacetyl-[acp]. Acetyl-[acyl-carrier protein] + Malonyl-[acyl-carrier protein] <=> Acetoacetyl-[acp] + CO2 + Acyl-carrier protein (R04355, EC 2.3.1.179). Catalysed by 3-oxoacyl-[acyl-carrier-protein] synthase II: AW14_04730.
2) Acetoacetyl-[acp] <=> (3R)-3-Hydroxybutanoyl-[acyl-carrier protein]. (3R)-3-Hydroxybutanoyl-[acyl-carrier protein] + NADP+ <=> Acetoacetyl-[acp] + NADPH + H+ (R04533, EC 1.1.1.100). Catalysed by 3-oxoacyl-[acyl-carrier protein] reductase: AW14_08385, AW14_09890, AW14_12025.
3) (3R)-3-Hydroxybutanoyl-[acyl-carrier protein] <=> But-2-enoyl-[acyl-carrier protein]. (3R)-3-Hydroxybutanoyl-[acyl-carrier protein] <=> But-2-enoyl-[acyl-carrier protein] + H2O (R04428, EC 4.2.1.59). Catalysed by UDP-3-O-[3-hydroxymyristoyl] N-acetylglucosamine deacetylase / 3-hydroxyacyl-[acyl-carrier-protein] dehydratase: AW14_12055.
4) But-2-enoyl-[acyl-carrier protein] <=> Butyryl-[acp]. Butyryl-[acp] + NAD+ <=> But-2-enoyl-[acyl-carrier protein] + NADH + H+ (R04429, EC 1.3.1.9). Catalysed by enoyl-[acyl-carrier protein] reductase I: AW14_13815; enoyl-[acyl-carrier protein] reductase II: AW14_10735. Alternatively: Butyryl-[acp] + NADP+ <=> But-2-enoyl-[acyl-carrier protein] + NADPH + H+ (R04430, EC 1.3.1.10). Catalysed by enoyl-[acyl-carrier protein] reductase I: AW14_13815.
5) Butyryl-[acp] + Malonyl-[acyl-carrier protein] => 3-Oxohexanoyl-[acp]. Butyryl-[acp] + Malonyl-[acyl-carrier protein] <=> 3-Oxohexanoyl-[acp] + CO2 + Acyl-carrier protein (R04952, EC 2.3.1.179). Catalysed by 3-oxoacyl-[acyl-carrier-protein] synthase II: AW14_04730.
6) 3-Oxohexanoyl-[acp] <=> (3R)-3-Hydroxyhexanoyl-[acyl-carrier protein]. (3R)-3-Hydroxyhexanoyl-[acyl-carrier protein] + NADP+ <=> 3-Oxohexanoyl-[acp] + NADPH + H+ (R04953, EC 1.1.1.100). Catalysed by 3-oxoacyl-[acyl-carrier protein] reductase: AW14_08385, AW14_09890, AW14_12025.
7) (3R)-3-Hydroxyhexanoyl-[acyl-carrier protein] <=> trans-Hex-2-enoyl-[acp]. (3R)-3-Hydroxyhexanoyl-[acyl-carrier protein] <=> trans-Hex-2-enoyl-[acp] + H2O (R04954, EC 4.2.1.59). Catalysed by UDP-3-O-[3-hydroxymyristoyl] N-acetylglucosamine deacetylase / 3-hydroxyacyl-[acyl-carrier-protein] dehydratase: AW14_12055.
8) trans-Hex-2-enoyl-[acp] <=> Hexanoyl-[acp]. Hexanoyl-[acp] + NAD+ <=> trans-Hex-2-enoyl-[acp] + NADH + H+ (R04955, EC 1.3.1.9). Catalysed by enoyl-[acyl-carrier protein] reductase I: AW14_13815; enoyl-[acyl-carrier protein] reductase II: AW14_10735. Alternatively: Hexanoyl-[acp] + NADP+ <=> trans-Hex-2-enoyl-[acp] + NADPH + H+ (R04956, EC 1.3.1.10). Catalysed by enoyl-[acyl-carrier protein] reductase I: AW14_13815.
9) Hexanoyl-[acp] + Malonyl-[acyl-carrier protein] => 3-Oxooctanoyl-[acp]. Hexanoyl-[acp] + Malonyl-[acyl-carrier protein] <=> 3-Oxooctanoyl-[acp] + CO2 + Acyl-carrier protein (R04957, EC 2.3.1.179). Catalysed by 3-oxoacyl-[acyl-carrier-protein] synthase II: AW14_04730.
10) 3-Oxooctanoyl-[acp] <=> (3R)-3-Hydroxyoctanoyl-[acyl-carrier protein]. (3R)-3-Hydroxyoctanoyl-[acyl-carrier protein] + NADP+ <=> 3-Oxooctanoyl-[acp] + NADPH + H+ (R04536, EC 1.1.1.100). Catalysed by 3-oxoacyl-[acyl-carrier protein] reductase: AW14_08385, AW14_09890, AW14_12025.
11) (3R)-3-Hydroxyoctanoyl-[acyl-carrier protein] <=> trans-Oct-2-enoyl-[acp]. (3R)-3-Hydroxyoctanoyl-[acyl-carrier protein] <=> trans-Oct-2-enoyl-[acp] + H2O (R04537, EC 4.2.1.59). Catalysed by UDP-3-O-[3-hydroxymyristoyl] N-acetylglucosamine deacetylase / 3-hydroxyacyl-[acyl-carrier-protein] dehydratase: AW14_12055.
12) trans-Oct-2-enoyl-[acp] <=> Octanoyl-[acp]. Octanoyl-[acp] + NAD+ <=> trans-Oct-2-enoyl-[acp] + NADH + H+ (R04958, EC 1.3.1.9). Catalysed by enoyl-[acyl-carrier protein] reductase I: AW14_13815; enoyl-[acyl-carrier protein] reductase II: AW14_10735. Alternatively: Octanoyl-[acp] + NADP+ <=> trans-Oct-2-enoyl-[acp] + NADPH + H+ (R04959, EC 1.3.1.10). Catalysed by enoyl-[acyl-carrier protein] reductase I: AW14_13815.
13) Octanoyl-[acp] + Malonyl-[acyl-carrier protein] => 3-Oxodecanoyl-[acp]. Octanoyl-[acp] + Malonyl-[acyl-carrier protein] <=> 3-Oxodecanoyl-[acp] + CO2 + Acyl-carrier protein (R04960, EC 2.3.1.179). Catalysed by 3-oxoacyl-[acyl-carrier-protein] synthase II: AW14_04730.
14) 3-Oxodecanoyl-[acp] <=> (3R)-3-Hydroxydecanoyl-[acyl-carrier protein]. (3R)-3-Hydroxydecanoyl-[acyl-carrier protein] + NADP+ <=> 3-Oxodecanoyl-[acp] + NADPH (R04534, EC 1.1.1.100). Catalysed by 3-oxoacyl-[acyl-carrier protein] reductase: AW14_08385, AW14_09890, AW14_12025.
15) (3R)-3-Hydroxydecanoyl-[acyl-carrier protein] <=> trans-Dec-2-enoyl-[acp]. (3R)-3-Hydroxydecanoyl-[acyl-carrier protein] <=> trans-Dec-2-enoyl-[acp] + H2O (R04535, EC 4.2.1.59). Catalysed by UDP-3-O-[3-hydroxymyristoyl] N-acetylglucosamine deacetylase / 3-hydroxyacyl-[acyl-carrier-protein] dehydratase: AW14_12055.
16) trans-Dec-2-enoyl-[acp] <=> Decanoyl-[acp]. Decanoyl-[acp] + NAD+ <=> trans-Dec-2-enoyl-[acp] + NADH + H+ (R04961, EC 1.3.1.9). Catalysed by enoyl-[acyl-carrier protein] reductase I: AW14_13815; enoyl-[acyl-carrier protein] reductase II: AW14_10735. Alternatively: Decanoyl-[acp] + NADP+ <=> trans-Dec-2-enoyl-[acp] + NADPH + H+ (R04962, EC 1.3.1.10). Catalysed by enoyl-[acyl-carrier protein] reductase I: AW14_13815.
17) Decanoyl-[acp] + Malonyl-[acyl-carrier protein] => 3-Oxododecanoyl-[acp]. Decanoyl-[acp] + Malonyl-[acyl-carrier protein] <=> 3-Oxododecanoyl-[acp] + CO2 + Acyl-carrier protein (R04963, EC 2.3.1.179). Catalysed by 3-oxoacyl-[acyl-carrier-protein] synthase II: AW14_04730.
18) 3-Oxododecanoyl-[acp] <=> (3R)-3-Hydroxydodecanoyl-[acyl-carrier protein]. (3R)-3-Hydroxydodecanoyl-[acyl-carrier protein] + NADP+ <=> 3-Oxododecanoyl-[acp] + NADPH + H+ (R04964, EC 1.1.1.100). Catalysed by 3-oxoacyl-[acyl-carrier protein] reductase: AW14_08385, AW14_09890, AW14_12025.
19) (3R)-3-Hydroxydodecanoyl-[acyl-carrier protein] <=> trans-Dodec-2-enoyl-[acp]. (3R)-3-Hydroxydodecanoyl-[acyl-carrier protein] <=> trans-Dodec-2-enoyl-[acp] + H2O (R04965, EC 4.2.1.59). Catalysed by UDP-3-O-[3-hydroxymyristoyl] N-acetylglucosamine deacetylase / 3-hydroxyacyl-[acyl-carrier-protein] dehydratase: AW14_12055.
20) trans-Dodec-2-enoyl-[acp] <=> Dodecanoyl-[acyl-carrier protein]. Dodecanoyl-[acyl-carrier protein] + NAD+ <=> trans-Dodec-2-enoyl-[acp] + NADH + H+ (R04724, EC 1.3.1.9). Catalysed by enoyl-[acyl-carrier protein] reductase I: AW14_13815; enoyl-[acyl-carrier protein] reductase II: AW14_10735. Alternatively: Dodecanoyl-[acyl-carrier protein] + NADP+ <=> trans-Dodec-2-enoyl-[acp] + NADPH + H+ (R04725, EC 1.3.1.10). Catalysed by enoyl-[acyl-carrier protein] reductase I: AW14_13815.
21) Dodecanoyl-[acyl-carrier protein] + Malonyl-[acyl-carrier protein] => 3-Oxotetradecanoyl-[acp]. Dodecanoyl-[acyl-carrier protein] + Malonyl-[acyl-carrier protein] <=> 3-Oxotetradecanoyl-[acp] + CO2 + Acyl-carrier protein (R04726, EC 2.3.1.179). Catalysed by 3-oxoacyl-[acyl-carrier-protein] synthase II: AW14_04730.
22) 3-Oxotetradecanoyl-[acp] <=> (3R)-3-Hydroxytetradecanoyl-[acyl-carrier protein]. (3R)-3-Hydroxytetradecanoyl-[acyl-carrier protein] + NADP+ <=> 3-Oxotetradecanoyl-[acp] + NADPH + H+ (R04566, EC 1.1.1.100). Catalysed by 3-oxoacyl-[acyl-carrier protein] reductase: AW14_08385, AW14_09890, AW14_12025.
23) (3R)-3-Hydroxytetradecanoyl-[acyl-carrier protein] <=> trans-Tetradec-2-enoyl-[acp]. (3R)-3-Hydroxytetradecanoyl-[acyl-carrier protein] <=> trans-Tetradec-2-enoyl-[acp] + H2O (R04568, EC 4.2.1.59). Catalysed by UDP-3-O-[3-hydroxymyristoyl] N-acetylglucosamine deacetylase / 3-hydroxyacyl-[acyl-carrier-protein] dehydratase: AW14_12055.
24) trans-Tetradec-2-enoyl-[acp] <=> Tetradecanoyl-[acp]. Tetradecanoyl-[acp] + NAD+ <=> trans-Tetradec-2-enoyl-[acp] + NADH + H+ (R04966, EC 1.3.1.9). Catalysed by enoyl-[acyl-carrier protein] reductase I: AW14_13815; enoyl-[acyl-carrier protein] reductase II: AW14_10735. Alternatively: Tetradecanoyl-[acp] + NADP+ <=> trans-Tetradec-2-enoyl-[acp] + NADPH + H+ (R04967, EC 1.3.1.10). Catalysed by enoyl-[acyl-carrier protein] reductase I: AW14_13815.
25) Tetradecanoyl-[acp] + Malonyl-[acyl-carrier protein] => 3-Oxohexadecanoyl-[acp]. Tetradecanoyl-[acp] + Malonyl-[acyl-carrier protein] <=> 3-Oxohexadecanoyl-[acp] + CO2 + Acyl-carrier protein (R04968, EC 2.3.1.179). Catalysed by 3-oxoacyl-[acyl-carrier-protein] synthase II: AW14_04730.
26) 3-Oxohexadecanoyl-[acp] <=> (3R)-3-Hydroxypalmitoyl-[acyl-carrier protein]. (3R)-3-Hydroxypalmitoyl-[acyl-carrier protein] + NADP+ <=> 3-Oxohexadecanoyl-[acp] + NADPH + H+ (R04543, EC 1.1.1.100). Catalysed by 3-oxoacyl-[acyl-carrier protein] reductase: AW14_08385, AW14_09890, AW14_12025.
27) (3R)-3-Hydroxypalmitoyl-[acyl-carrier protein] <=> trans-Hexadec-2-enoyl-[acp]. (3R)-3-Hydroxypalmitoyl-[acyl-carrier protein] <=> trans-Hexadec-2-enoyl-[acp] + H2O (R04544, EC 4.2.1.59). Catalysed by UDP-3-O-[3-hydroxymyristoyl] N-acetylglucosamine deacetylase / 3-hydroxyacyl-[acyl-carrier-protein] dehydratase: AW14_12055.
28) trans-Hexadec-2-enoyl-[acp] <=> Hexadecanoyl-[acp]. Hexadecanoyl-[acp] + NAD+ <=> trans-Hexadec-2-enoyl-[acp] + NADH + H+ (R04969, EC 1.3.1.9). Catalysed by enoyl-[acyl-carrier protein] reductase I: AW14_13815; enoyl-[acyl-carrier protein] reductase II: AW14_10735. Alternatively: Hexadecanoyl-[acp] + NADP+ <=> trans-Hexadec-2-enoyl-[acp] + NADPH + H+ (R04970, EC 1.3.1.10). Catalysed by enoyl-[acyl-carrier protein] reductase I: AW14_13815.

Fatty acid biosynthesis, initiation (module M00082, complete in this genome)
1) Acetyl-CoA <=> Malonyl-CoA. ATP + Acetyl-CoA + HCO3- <=> ADP + Orthophosphate + Malonyl-CoA (R00742, EC 6.4.1.2). Catalysed by acetyl-CoA carboxylase, biotin carboxylase subunit: AW14_04905; acetyl-CoA carboxylase carboxyl transferase subunit alpha: AW14_14080; acetyl-CoA carboxylase carboxyl transferase subunit beta: AW14_08135; acetyl-CoA carboxylase biotin carboxyl carrier protein: AW14_04910.
2) Malonyl-CoA => Malonyl-[acyl-carrier protein]. Malonyl-CoA + Acyl-carrier protein <=> CoA + Malonyl-[acyl-carrier protein] (R01626, EC 2.3.1.39). Catalysed by [acyl-carrier-protein] S-malonyltransferase: AW14_05835.
3) From the substrate of step 1: Acetyl-CoA => Acetyl-[acyl-carrier protein]. Reaction R01624.
4) Acetyl-[acyl-carrier protein] + Malonyl-[acyl-carrier protein] => Acetoacetyl-[acp]. Reaction R04355 (AW14_04730), as in step 1 of module M00083.
  Alternative to steps 3-4: Acetyl-CoA + Malonyl-[acyl-carrier protein] => Acetoacetyl-[acp]. Acetyl-CoA + Malonyl-[acyl-carrier protein] <=> Acetoacetyl-[acp] + CoA + CO2 (R10707, EC 2.3.1.180). Catalysed by 3-oxoacyl-[acyl-carrier-protein] synthase III: AW14_01400, AW14_04915, AW14_07025.

Further reactions
  Hexadecanoic acid => Palmitoyl-CoA. ATP + Hexadecanoic acid + CoA <=> AMP + Palmitoyl-CoA + Diphosphate (R01280, EC 6.2.1.3). Catalysed by long-chain-fatty-acid---CoA ligase: AW14_07325.
  Acyl-[acyl-carrier protein] + Malonyl-[acyl-carrier protein] => 3-Oxoacyl-[acyl-carrier protein]. Acyl-[acyl-carrier protein] + Malonyl-[acyl-carrier protein] <=> 3-Oxoacyl-[acyl-carrier protein] + CO2 + Acyl-carrier protein (R02768, EC 2.3.1.179). Catalysed by 3-oxoacyl-[acyl-carrier-protein] synthase II: AW14_04730.
  3-Oxoacyl-[acyl-carrier protein] <=> (3R)-3-Hydroxyacyl-[acyl-carrier protein]. (3R)-3-Hydroxyacyl-[acyl-carrier protein] + NADP+ <=> 3-Oxoacyl-[acyl-carrier protein] + NADPH + H+ (R02767, EC 1.1.1.100). Catalysed by 3-oxoacyl-[acyl-carrier protein] reductase: AW14_08385, AW14_09890, AW14_12025.
  (3R)-3-Hydroxyacyl-[acyl-carrier protein] <=> trans-2,3-Dehydroacyl-[acyl-carrier protein]. (3R)-3-Hydroxyacyl-[acyl-carrier protein] <=> trans-2,3-Dehydroacyl-[acyl-carrier protein] + H2O (R10208, EC 4.2.1.59). Catalysed by UDP-3-O-[3-hydroxymyristoyl] N-acetylglucosamine deacetylase / 3-hydroxyacyl-[acyl-carrier-protein] dehydratase: AW14_12055.
  trans-2,3-Dehydroacyl-[acyl-carrier protein] <=> Acyl-[acyl-carrier protein]. Acyl-[acyl-carrier protein] + NAD+ <=> trans-2,3-Dehydroacyl-[acyl-carrier protein] + NADH + H+ (R01403, EC 1.3.1.9). Catalysed by enoyl-[acyl-carrier protein] reductase I: AW14_13815; enoyl-[acyl-carrier protein] reductase II: AW14_10735.
  trans-2,3-Dehydroacyl-[acyl-carrier protein] <=> Acyl-[acyl-carrier protein]. Acyl-[acyl-carrier protein] + NADP+ <=> trans-2,3-Dehydroacyl-[acyl-carrier protein] + NADPH + H+ (R01404, EC 1.3.1.10). Catalysed by enoyl-[acyl-carrier protein] reductase I: AW14_13815.
  Hexadecanoyl-[acp] + Malonyl-[acyl-carrier protein] => 3-Oxostearoyl-[acp]. Hexadecanoyl-[acp] + Malonyl-[acyl-carrier protein] <=> 3-Oxostearoyl-[acp] + Acyl-carrier protein + CO2 (R07762, EC 2.3.1.179). Catalysed by 3-oxoacyl-[acyl-carrier-protein] synthase II: AW14_04730.
  3-Oxostearoyl-[acp] <=> (3R)-3-Hydroxyoctadecanoyl-[acyl-carrier protein]. 3-Oxostearoyl-[acp] + NADPH + H+ <=> (3R)-3-Hydroxyoctadecanoyl-[acyl-carrier protein] + NADP+ (R07763, EC 1.1.1.100). Catalysed by 3-oxoacyl-[acyl-carrier protein] reductase: AW14_08385, AW14_09890, AW14_12025.
  (2E)-Octadecenoyl-[acp] <=> Octadecanoyl-[acyl-carrier protein]. (2E)-Octadecenoyl-[acp] + NADH + H+ <=> Octadecanoyl-[acyl-carrier protein] + NAD+ (R07765, EC 1.3.1.9). Catalysed by enoyl-[acyl-carrier protein] reductase I: AW14_13815; enoyl-[acyl-carrier protein] reductase II: AW14_10735.
  Octadecanoyl-[acyl-carrier protein] => Oleoyl-[acyl-carrier protein]. Octadecanoyl-[acyl-carrier protein] + 2 Reduced ferredoxin + Oxygen + 2 H+ <=> Oleoyl-[acyl-carrier protein] + 2 Oxidized ferredoxin + 2 H2O (R03370, EC 1.14.19.2). Catalysed by acyl-[acyl-carrier protein] desaturase: AW14_03195.
  Hexadecanoyl-[acp] => Hexadecenoyl-[acyl-carrier protein]. Hexadecanoyl-[acp] + 2 Reduced ferredoxin + Oxygen + 2 H+ <=> Hexadecenoyl-[acyl-carrier protein] + 2 Oxidized ferredoxin + 2 H2O (R08161, EC 1.14.19.2). Catalysed by acyl-[acyl-carrier protein] desaturase: AW14_03195.
  Long-chain fatty acid => Long-chain acyl-CoA. ATP + Long-chain fatty acid + CoA <=> AMP + Diphosphate + Long-chain acyl-CoA (R00390, EC 6.2.1.3). Catalysed by long-chain-fatty-acid---CoA ligase: AW14_07325.

Modules complete in this genome
  beta-Oxidation, acyl-CoA synthesis (M00086)
  Fatty acid biosynthesis, initiation (M00082)
  Fatty acid biosynthesis, elongation (M00083)
